Organism: Chlamydomonas reinhardtii
Source: MapMan bin assignment (PLAZA 5.0)

Magnesium-chelatase complex (6):
CHLRE_05g242000v5 CHLRE_05g246800v5 CHLRE_06g306300v5 CHLRE_07g325500v5 CHLRE_11g477625v5 CHLRE_12g510800v5

Mg-protoporphyrin IX O-methyltransferase (1):
- CHLRE_12g498550v5 (uncharacterized protein)

Mg-protoporphyrin IX monomethylester cyclase complex (3):
- CHLRE_12g510050v5 (uncharacterized protein)
- CHLRE_12g490500v5 (uncharacterized protein)
- CHLRE_07g346050v5 (uncharacterized protein)

Protochlorophyllide oxidoreductase (POR) activities (1):
- CHLRE_01g015350v5 (uncharacterized protein)

Synthase (1):
- CHLRE_06g294750v5 (uncharacterized protein)

Chlorophyllide a oxygenase (1):
- CHLRE_01g043350v5 (uncharacterized protein)

Divinyl chlorophyllide-a 8-vinyl-reductase (1):
CHLRE_01g042800v5

De novo phytyl-diphosphate (1):
CHLRE_01g050950v5

MapMan bin: Coenzyme metabolism > chlorophyll metabolism > chlorophyll biosynthesis
Identifier: 7.13.1
Parent bin: Coenzyme metabolism > chlorophyll metabolism
Child terms with annotated genes: Coenzyme metabolism > chlorophyll metabolism > chlorophyll biosynthesis > magnesium-chelatase complex (6); Coenzyme metabolism > chlorophyll metabolism > chlorophyll biosynthesis > Mg-protoporphyrin IX O-methyltransferase (CHLM) (1); Coenzyme metabolism > chlorophyll metabolism > chlorophyll biosynthesis > Mg-protoporphyrin IX monomethylester cyclase complex (3); Coenzyme metabolism > chlorophyll metabolism > chlorophyll biosynthesis > protochlorophyllide oxidoreductase (POR) activities (1); Coenzyme metabolism > chlorophyll metabolism > chlorophyll biosynthesis > chlorophyll synthase (CHLG) (1); Coenzyme metabolism > chlorophyll metabolism > chlorophyll biosynthesis > chlorophyllide a oxygenase (CAO) (1); Coenzyme metabolism > chlorophyll metabolism > chlorophyll biosynthesis > divinyl chlorophyllide-a 8-vinyl-reductase (DVR) (1); Coenzyme metabolism > chlorophyll metabolism > chlorophyll biosynthesis > de novo phytyl-diphosphate biosynthesis (1)
